Organism: Shewanella piezotolerans WP3. Proteins placed by automatic annotation (unreviewed entries).

Sub-pathway: chorismate from D-erythrose 4-phosphate and phosphoenolpyruvate
Step 1 of 7: 3-deoxy-7-phosphoheptulonate synthase (EC 2.5.1.54). Genes: swp_1849 (B8CLG0), swp_3764 (B8CQI0), swp_3951 (B8CSJ5)
  D-erythrose 4-phosphate + phosphoenolpyruvate + H2O = 7-phospho-2-dehydro-3-deoxy-D-arabino-heptonate + phosphate [RHEA:14717]
Step 4 of 7: shikimate dehydrogenase (NADP(+)) (EC 1.1.1.25). Genes: aroE (swp_0066, B8CHC1)
  shikimate + NADP(+) = 3-dehydroshikimate + NADPH + H(+) [RHEA:17737]
Step 5 of 7: shikimate kinase (EC 2.7.1.71). Genes: aroK (swp_2066, B8CNI8)
  shikimate + ATP = 3-phosphoshikimate + ADP + H(+) [RHEA:13121]
Step 7 of 7: chorismate synthase (EC 4.2.3.5). Genes: aroC (swp_3130, B8CPX7)
  5-O-(1-carboxyvinyl)-3-phosphoshikimate = chorismate + phosphate [RHEA:21020]

Pathway: chorismate biosynthesis (metabolic intermediate biosynthesis) in Shewanella piezotolerans WP3.
